Type V secretion system in Fluviicola taffensis DSM 16823

Genome GCF_000194605.1 (Bacteroidota); 1 of 4 orthologous groups present.

- TamB, Autotransporter translocation and assembly protein TamB (COG2911): FLUTA_RS02535 (WP_043023601.1, 1546 aa)
Not found in this genome: FhaC (COG2831), Hia (COG5295), EstA (COG5571)
